Phenylalanine metabolism in Brachyspira aalborgi PC3939II
Subsystem of AGORA2 Brachyspira aalborgi PC3939II, a genome-scale metabolic model of Brachyspira aalborgi PC3939II, version 2.01. It holds 10 reactions and 12 genes.

- D-Erythrose 4-phosphate + Water + Phosphoenolpyruvate => 2-Dehydro-3-deoxy-D-arabino-heptonate 7-phosphate + hydrogenphosphate in the cytosol. 3-deoxy-D-arabino-heptulosonate 7-phosphate synthetase (EC 4.1.2.15), encoded by (Brachyspira_aalborgi_PC3939II__.RAST.CDS.429 or Brachyspira_aalborgi_PC3939II__.RAST.CDS.1050) and unknown genes. MetaNetX MNXR1486.
- 2-Dehydro-3-deoxy-D-arabino-heptonate 7-phosphate => 3-Dehydroquinate + hydrogenphosphate in the cytosol. 3-dehydroquinate synthase (EC 4.2.3.4), encoded by Brachyspira_aalborgi_PC3939II__.RAST.CDS.839 or Brachyspira_aalborgi_PC3939II__.RAST.CDS.1606. MetaNetX MNXR1594.
- 3-Dehydroquinate => 3-Dehydroshikimate + Water in the cytosol. 3-dehydroquinate dehydratase, irreversible (EC 4.2.1.10), encoded by Brachyspira_aalborgi_PC3939II__.RAST.CDS.2061. MetaNetX MNXR55233.
- 3-Dehydroshikimate + proton + Nicotinamide adenine dinucleotide phosphate - reduced <=> Nicotinamide adenine dinucleotide phosphate + Shikimate in the cytosol. shikimate dehydrogenase (EC 1.1.1.25), encoded by Brachyspira_aalborgi_PC3939II__.RAST.CDS.2062. MetaNetX MNXR55917.
- ATP + Shikimate => ADP + proton + Shikimate 5-phosphate in the cytosol. shikimate kinase (EC 2.7.1.71), encoded by Brachyspira_aalborgi_PC3939II__.RAST.CDS.321. MetaNetX MNXR4842.
- Phosphoenolpyruvate + Shikimate 5-phosphate <=> 5-O-(1-Carboxyvinyl)-3-phosphoshikimate + hydrogenphosphate in the cytosol. 3-phosphoshikimate 1-carboxyvinyltransferase (EC 2.5.1.19), encoded by Brachyspira_aalborgi_PC3939II__.RAST.CDS.935. MetaNetX MNXR4464.
- 5-O-(1-Carboxyvinyl)-3-phosphoshikimate => chorismate + hydrogenphosphate in the cytosol. chorismate synthase (EC 4.2.3.5), encoded by Brachyspira_aalborgi_PC3939II__.RAST.CDS.446. MetaNetX MNXR1160.
- 4-Hydroxy-2-oxopentanoate => Acetaldehyde + Pyruvate in the cytosol. 4-hydroxy-2-oxopentanoate aldolase (EC 4.1.3.39), encoded by Brachyspira_aalborgi_PC3939II__.RAST.CDS.1608. MetaNetX MNXR2997.
- 2-Oxoglutarate + L-phenylalanine <=> L-glutamate + keto-phenylpyruvate in the cytosol. Phenylalanine Transaminase (EC 2.6.1.1, 2.6.1.42, 2.6.1.5, 2.6.1.57, 2.6.1.58, 2.6.1.9), encoded by Brachyspira_aalborgi_PC3939II__.RAST.CDS.336 and unknown gene. Rhea 25155; KEGG R00694; MetaNetX MNXR102631.
- proton + Prephenate => Carbon dioxide + Water + keto-phenylpyruvate in the cytosol. prephenate dehydratase (EC 4.2.1.51), encoded by Brachyspira_aalborgi_PC3939II__.RAST.CDS.320. MetaNetX MNXR4404.